Organism: Sorghum bicolor
Source: MapMan bin assignment (PLAZA 5.0)

Genes assigned to this bin (18):
LOC110434442, LOC8072983, LOC8064550, Sobic.002G142300, LOC8069958, Sobic.010G254000, Sobic.010G253500, LOC110436943, LOC8062823, Sobic.005G109500, LOC8067848, LOC8074270, LOC8062668, LOC8073228, LOC8072161, LOC8084393, Sobic.004G037200, LOC8060013

MapMan bin: Secondary metabolism > terpenoids > terpene biosynthesis > triterpenoid synthase
Identifier: 9.1.4.3
Parent bin: Secondary metabolism > terpenoids > terpene biosynthesis
